A KEGG organism pathway
Organism: Cupriavidus gilardii (Prokaryotes > Bacteria > Betaproteobacteria > Cupriavidus)
The steps and any description are KEGG's general ones. This genome's genes are matched to them by orthology.

## Reactions
  L-Methionine => S-Adenosyl-L-methionine. Orthophosphate + Diphosphate + S-Adenosyl-L-methionine <=> ATP + L-Methionine + H2O (R00177, EC 2.5.1.6). Catalysed by S-adenosylmethionine synthetase: metK (CR3_0135).
  cis-beta-D-Glucosyl-2-hydroxycinnamate => cis-2-Hydroxycinnamate. cis-beta-D-Glucosyl-2-hydroxycinnamate + H2O <=> cis-2-Hydroxycinnamate + D-Glucose (R04998, EC 3.2.1.21). Catalysed by beta-glucosidase: bglX (CR3_4396).
  3-Dehydroshikimate => 3,5-Dehydroshikimate. 3-Dehydroshikimate + NADP+ <=> 3,5-Dehydroshikimate + NADPH + H+ (R12885, EC 1.1.1.25). Catalysed by shikimate dehydrogenase: aroE (CR3_2345).

The pathway described above: Biosynthesis of various plant secondary metabolites - Cupriavidus gilardii
KEGG pathway cgd00999
Class: Metabolism > Biosynthesis of other secondary metabolites
